MapMan bin: Phytohormone action > signalling peptides > NCRP (non-cysteine-rich-peptide) category > phytosulfokine activity > pythosulfokine peptide receptor (PSKR)
Species: Amborella trichopoda
Database: MapMan bin assignment (PLAZA 5.0)
Identifier: 11.10.1.2.2
Parent bin: Phytohormone action > signalling peptides > NCRP (non-cysteine-rich-peptide) category > phytosulfokine activity

Genes assigned to this bin (3):
- ATR0217G002
- ATR0618G160
- ATR0618G359
